# Predicted complex PIGK-PIGS-THY1
Organism: Homo sapiens
Complex Portal accession: CPX-21326

Components:
THY1 (Thy-1 membrane glycoprotein, UniProt P04216)
PIGK (GPI-anchor transamidase, UniProt Q92643)
PIGS (GPI-anchor transamidase component PIGS, UniProt Q96S52)

hu.MAP: huMAP3_04873.1
Evidence: machine learning method evidence used in automatic assertion (ECO:0008004)